Organism: Schrenkiella parvula
Source: MapMan bin assignment (PLAZA 5.0)

Genes assigned to this bin (1):
- Sp6g29280

MapMan bin: Coenzyme metabolism > NAD/NADP biosynthesis > de-novo pathway > aspartate oxidase
Identifier: 7.9.1.1
Parent bin: Coenzyme metabolism > NAD/NADP biosynthesis > de-novo pathway
